Organism: Candidatus Sumerlaea chitinivorans, genome GCA_003290465.1 (Other_Bacteria); 28 of 67 orthologous groups of one pathway present.

- DusA, tRNA-dihydrouridine synthase (COG0042; EC 1.3.1.91): BRCON_0235 (AXA35012.1, 378 aa)
- MiaA, tRNA A37 N6-isopentenylltransferase MiaA (COG0324; EC 2.5.1.75): BRCON_0830 (AXA35607.1, 313 aa)
- MiaB, tRNA A37 methylthiotransferase MiaB (COG0621; EC 2.8.4.3): BRCON_0824 (AXA35601.1, 467 aa), BRCON_2269 (AXA37046.1, 478 aa), BRCON_2782 (AXA37524.1, 500 aa)
- TsaB, tRNA A37 threonylcarbamoyladenosine modification protein TsaB (COG1214): BRCON_2418 (AXA37188.1, 235 aa)
- TsaC, tRNA A37 threonylcarbamoyladenosine synthetase subunit TsaC/SUA5/YrdC (COG0009; EC 2.7.7.87): BRCON_1568 (AXA36345.1, 647 aa)
- TsaD, tRNA A37 threonylcarbamoyltransferase TsaD (COG0533; EC 2.3.1.234): BRCON_2392 (AXA37162.1, 364 aa)
- TsaE, tRNA A37 threonylcarbamoyladenosine biosynthesis protein TsaE (COG0802): BRCON_2095 (AXA36872.1, 167 aa)
- TrmB, tRNA G46 N7-methylase TrmB (COG0220; EC 2.1.1.33): BRCON_0697 (AXA35474.1, 203 aa)
- TrmD, tRNA G37 N-methylase TrmD (COG0336; EC 2.1.1.228): BRCON_0958 (AXA35735.1, 254 aa)
- MnmA, tRNA U34 2-thiouridine synthase MnmA/TrmU, contains the PP-loop ATPase domain (COG0482; EC 2.8.1.13): BRCON_2262 (AXA37039.1, 398 aa)
- MnmE, tRNA U34 5-carboxymethylaminomethyl modifying GTPase MnmE/TrmE (COG0486): BRCON_1049 (AXA35826.1, 465 aa)
- MnmG, tRNA U34 5-carboxymethylaminomethyl modifying enzyme MnmG/GidA (COG0445): BRCON_0839 (AXA35616.1, 650 aa)
- PcnB, tRNA nucleotidyltransferase/poly(A) polymerase (COG0617; EC 2.7.7.72): BRCON_0817 (AXA35594.1, 464 aa)
- QueA, S-adenosylmethionine:tRNA-ribosyltransferase-isomerase (queuine synthetase) (COG0809; EC 2.4.99.17): BRCON_1597 (AXA36374.1, 358 aa)
- QueD, 6-pyruvoyl-tetrahydropterin synthase (COG0720; EC 4.1.2.50): BRCON_0185 (AXA34962.1, 145 aa), BRCON_2055 (AXA36832.1, 145 aa)
- QueE, 7-carboxy-7-deazaguanine synthase NrdG/QueE (COG0602; EC:4.3.99.3): BRCON_1507 (AXA36284.1, 166 aa)
- QueG, Epoxyqueuosine reductase QueG (queuosine biosynthesis) (COG1600; EC 1.17.99.6): BRCON_1185 (AXA35962.1, 374 aa)
- TadA, tRNA(Arg) A34 adenosine deaminase TadA (COG0590; EC 3.5.4.33): BRCON_2654 (AXA37396.1, 168 aa)
- RluF, tRNA(Tyr)-35 pseudouridylate synthase RluF (COG1187): BRCON_0600 (AXA35377.1, 274 aa)
- Tgt, Queuine/archaeosine tRNA-ribosyltransferase (COG0343; EC 2.4.2.29): BRCON_1614 (AXA36391.1, 375 aa)
- TilS, tRNA(Ile)-lysidine synthase TilS/MesJ or tRNA-C32 2-thiocytidine synthase TtcA (COG0037; EC 6.3.4.19;EC 2.8.1.-): BRCON_0735 (AXA35512.1, 488 aa)
- Trm4, tRNA-C34 or C48 C5-methylase Trm4/Trm9 (COG0144; EC:2.1.1.229;EC 2.1.1.-): BRCON_1966 (AXA36743.1, 483 aa)
- TrmA, tRNA/tmRNA/rRNA uracil-C5-methylase, TrmA/RlmC/RlmD family (COG2265; EC 2.1.1.35;EC 2.1.1.189;EC 2.1.1.190): BRCON_1847 (AXA36624.1, 463 aa)
- CmoM, tRNA-U34 5-carboxymethoxyuridine methylase CmoM (COG2227; EC:2.1.1.-): BRCON_0122 (AXA34899.1, 532 aa), BRCON_0993 (AXA35770.1, 467 aa)
- TapT, tRNA-U47 aminocarboxypropyltransferase TapT (COG1187; EC:2.5.1.25): BRCON_0600 (AXA35377.1, 274 aa)
- TrmR, tRNA 5-hydroxyU34 O-methylase TrmR/YrrM (COG4122; EC 2.1.1.-): BRCON_0376 (AXA35153.1, 330 aa), BRCON_2193 (AXA36970.1, 313 aa)
- TruA, tRNA-U38,U39,U40 pseudouridine synthase TruA (COG0101; EC 5.4.99.12): BRCON_2400 (AXA37170.1, 269 aa)
- TruB, tRNA-U55 pseudouridine synthase TruB (COG0130; EC 5.4.99.25): BRCON_2264 (AXA37041.1, 357 aa)
Not found in this genome: MiaE (COG4445), TcdA (COG1179), Bud32 (COG3642), Pcc1 (COG2892), Trm11 (COG1041), MnmC (COG4121), QueC (COG0603), QueFC (COG0780), CCA1 (COG1746), Cgi121 (COG1617), Gcd14 (COG2519), Pus10 (COG1258), SEN2 (COG1676), SelU (COG2603), SpoU (COG0566), Tan1 (COG1818), Thg1 (COG4021), TiaS (COG1571), TmcA (COG1444), TmcAL (COG1323), Trl1 (COG5324), Trm5 (COG2520), Trm7 (COG0293), TrmFO (COG1206), TrmJ (COG0565), Dcm (COG0270), CmoB (COG0500), TrmK (COG2384), TrmL (COG0219), TrmN6 (COG4123), TrmO (COG1720), TrmY (COG1901), Trm1 (COG1867), Trm10 (COG2419), Trm14 (COG0116), TruD (COG0585), Tyw1 (COG0731), Tyw3 (COG1590),  (COG2117)

Pathway or system: tRNA modification.
